A KEGG organism pathway
Organism: Polypterus senegalus (gray bichir) (Eukaryotes > Animals > Fishes > other Actinopterygii)
The steps and any description are KEGG's general ones. This genome's genes are matched to them by orthology.

[Reaction sequence 1]
(1) D-Fructose 6-phosphate => D-Glucosamine 6-phosphate. L-Glutamine + D-Fructose 6-phosphate <=> L-Glutamate + D-Glucosamine 6-phosphate (R00768, EC 2.6.1.16). Catalysed by glutamine---fructose-6-phosphate transaminase (isomerizing): gfpt1 (120538902).
(2) D-Glucosamine 6-phosphate => N-Acetyl-D-glucosamine 6-phosphate. Acetyl-CoA + D-Glucosamine 6-phosphate <=> CoA + N-Acetyl-D-glucosamine 6-phosphate (R02058, EC 2.3.1.4). Catalysed by glucosamine-phosphate N-acetyltransferase: gnpnat1 (120518475).
(3) N-Acetyl-D-glucosamine 6-phosphate <=> N-Acetyl-alpha-D-glucosamine 1-phosphate (R08193, EC 5.4.2.3). Catalysed by phosphoacetylglucosamine mutase: pgm3 (120525351).
(4) N-Acetyl-alpha-D-glucosamine 1-phosphate => UDP-N-acetyl-alpha-D-glucosamine. UTP + N-Acetyl-alpha-D-glucosamine 1-phosphate <=> Diphosphate + UDP-N-acetyl-alpha-D-glucosamine (R00416, EC 2.7.7.23). Catalysed by UDP-N-acetylglucosamine/UDP-N-acetylgalactosamine diphosphorylase: uap1 (120514411), uap1l1 (120536034).

[Reaction sequence 2]
(1) alpha-D-Glucose => alpha-D-Glucose 6-phosphate. ATP + alpha-D-Glucose <=> ADP + alpha-D-Glucose 6-phosphate (R01786, EC 2.7.1.1, 2.7.1.2). Catalysed by hexokinase: hkdc1 (120517281), 120519331, hk2 (120538866), 120542585; glucokinase: gck (120538964).
(2) alpha-D-Glucose 6-phosphate <=> D-Glucose 1-phosphate. D-Glucose 1-phosphate <=> alpha-D-Glucose 6-phosphate (R00959, EC 5.4.2.2). Catalysed by phosphoglucomutase: pgm1 (120515254); phosphoglucomutase / phosphopentomutase: pgm2 (120527644).
(3) D-Glucose 1-phosphate <=> UDP-glucose. UTP + D-Glucose 1-phosphate <=> Diphosphate + UDP-glucose (R00289, EC 2.7.7.9). Catalysed by UTP--glucose-1-phosphate uridylyltransferase: ugp2b (120516642), 120539184.

[Reaction sequence 3]
(1) D-Mannose => D-Mannose 6-phosphate. ATP + D-Mannose <=> ADP + D-Mannose 6-phosphate (R01326, EC 2.7.1.1). Catalysed by hexokinase: hkdc1, 120519331, hk2, 120542585.
(2) D-Mannose 6-phosphate <=> D-Mannose 1-phosphate (R01818, EC 5.4.2.8). Catalysed by phosphomannomutase: pmm1 (120536909), pmm2 (120542006).
(3) D-Mannose 1-phosphate <=> GDP-mannose. GTP + D-Mannose 1-phosphate <=> Diphosphate + GDP-mannose (R00885, EC 2.7.7.13). Catalysed by mannose-1-phosphate guanylyltransferase: gmppaa (120531722), gmppb (120540244).

[Reaction sequence 4]
(1) alpha-D-Galactose => alpha-D-Galactose 1-phosphate. ATP + alpha-D-Galactose <=> ADP + alpha-D-Galactose 1-phosphate (R01092, EC 2.7.1.6). Catalysed by galactokinase: galk1 (120517126).
(2) alpha-D-Galactose 1-phosphate <=> UDP-alpha-D-galactose. UDP-glucose + alpha-D-Galactose 1-phosphate <=> D-Glucose 1-phosphate + UDP-alpha-D-galactose (R00955, EC 2.7.7.12). Catalysed by UDPglucose--hexose-1-phosphate uridylyltransferase: galt (120533034).

[Reaction sequence 5 (genes listed for only part of it)]
(1) UDP-glucose => UDP-glucuronate. UDP-glucose + H2O + 2 NAD+ <=> UDP-glucuronate + 2 NADH + 2 H+ (R00286, EC 1.1.1.22). Catalysed by UDPglucose 6-dehydrogenase: ugdh (120527658), 120542845.
(2) UDP-glucuronate => UDP-D-xylose. UDP-glucuronate <=> UDP-D-xylose + CO2 (R01384, EC 4.1.1.35). Catalysed by UDP-glucuronate decarboxylase: uxs1 (120522985).
(3) UDP-D-xylose <=> UDP-L-arabinose. Reaction R01473. No gene is listed for this step.

[Further reactions]
  N-Acetyl-alpha-D-galactosamine 1-phosphate <=> UDP-N-acetyl-D-galactosamine. UTP + N-Acetyl-alpha-D-galactosamine 1-phosphate <=> Diphosphate + UDP-N-acetyl-D-galactosamine (R10183, EC 2.7.7.83). Catalysed by UDP-N-acetylglucosamine/UDP-N-acetylgalactosamine diphosphorylase: uap1, uap1l1.
  N-Acetyl-D-glucosamine => N-Acetyl-D-glucosamine 6-phosphate. ATP + N-Acetyl-D-glucosamine <=> ADP + N-Acetyl-D-glucosamine 6-phosphate (R01201, EC 2.7.1.59). Catalysed by N-acetylglucosamine kinase: nagk (120527955).
  D-Fructose 6-phosphate <=> D-Mannose 6-phosphate. D-Mannose 6-phosphate <=> D-Fructose 6-phosphate (R00772, EC 5.3.1.8). Catalysed by mannose-6-phosphate isomerase: mpi (120541446).
  UDP-glucose <=> UDP-alpha-D-galactose (R00291, EC 5.1.3.2). Catalysed by UDP-glucose 4-epimerase: gale (120517723).
  L-Fucose => L-Fucose 1-phosphate. ATP + L-Fucose <=> ADP + L-Fucose 1-phosphate (R03161, EC 2.7.1.52). Catalysed by fucokinase: 120535185.
  D-Glucuronate => D-Glucuronate 1-phosphate. ATP + D-Glucuronate <=> ADP + D-Glucuronate 1-phosphate (R01476, EC 2.7.1.43). Catalysed by glucuronokinase: 120535828.
  D-Glucosamine 6-phosphate => D-Fructose 6-phosphate. D-Glucosamine 6-phosphate + H2O <=> D-Fructose 6-phosphate + Ammonia (R00765, EC 3.5.99.6). Catalysed by glucosamine-6-phosphate deaminase: gnpda2 (120527683), gnpda1 (120542932).
  Chitin => N-Acetyl-D-glucosamine. Chitin + H2O <=> N-Acetyl-D-glucosamine + Chitin (R01206, EC 3.2.1.14). Catalysed by chitinase: 120526129, 120526668, 120526905.
  N-Acetyl-D-glucosamine <=> N-Acetyl-D-mannosamine (R01207, EC 5.1.3.8). Catalysed by N-acylglucosamine 2-epimerase: 120543374.
  N-Acetyl-D-mannosamine => N-Acetyl-D-mannosamine 6-phosphate. ATP + N-Acetyl-D-mannosamine <=> ADP + N-Acetyl-D-mannosamine 6-phosphate (R02705, EC 2.7.1.60). Catalysed by bifunctional UDP-N-acetylglucosamine 2-epimerase / N-acetylmannosamine kinase: gne (120532354).
  N-Acetyl-D-glucosamine 6-phosphate => D-Glucosamine 6-phosphate. N-Acetyl-D-glucosamine 6-phosphate + H2O <=> D-Glucosamine 6-phosphate + Acetate (R02059, EC 3.5.1.25). Catalysed by N-acetylglucosamine-6-phosphate deacetylase: amdhd2 (120543022).
  D-Glucosamine => D-Glucosamine 6-phosphate. ATP + D-Glucosamine <=> ADP + D-Glucosamine 6-phosphate (R01961, EC 2.7.1.1). Catalysed by hexokinase: hkdc1, 120519331, hk2, 120542585.
  Chitin => Chitobiose. Chitin + H2O <=> Chitobiose + Chitin (R02334, EC 3.2.1.14). Catalysed by chitinase: 120526129, 120526668, 120526905.
  Chitobiose => N-Acetyl-D-glucosamine. Chitobiose + H2O <=> 2 N-Acetyl-D-glucosamine (R00022, EC 3.2.1.52). Catalysed by hexosaminidase: hexb (120532443).
  alpha-D-Glucose 6-phosphate <=> beta-D-Fructose 6-phosphate (R02740, EC 5.3.1.9). Catalysed by glucose-6-phosphate isomerase: gpib (120535609).
  alpha-D-Glucose 6-phosphate <=> D-Fructose 6-phosphate (R13199, EC 5.3.1.9). Catalysed by glucose-6-phosphate isomerase: gpib.
  D-Fructose => D-Fructose 6-phosphate. ATP + D-Fructose <=> ADP + D-Fructose 6-phosphate (R00760, EC 2.7.1.1). Catalysed by hexokinase: hkdc1, 120519331, hk2, 120542585.
  N-Acetyl-D-galactosamine => N-Acetyl-alpha-D-galactosamine 1-phosphate. N-Acetyl-D-galactosamine + ATP <=> N-Acetyl-alpha-D-galactosamine 1-phosphate + ADP (R08967, EC 2.7.1.157). Catalysed by N-acetylgalactosamine kinase: galk2 (120541344).

This pathway is Amino sugar and nucleotide sugar metabolism - Polypterus senegalus (gray bichir).
KEGG pathway psex00520
Class: Metabolism > Glycan biosynthesis and metabolism

[Modules complete in this genome]
  UDP-Glc biosynthesis, Glc => UDP-Glc (M00549)
  UDP-Gal biosynthesis, Gal => UDP-Gal (M00554)
  UDP-GlcNAc biosynthesis, eukaryotes, Fru-6P => UDP-GlcNAc (M00892)
  UDP-GlcNAc biosynthesis, GlcNAc => UDP-GlcNAc (M01003)
  GDP-Man biosynthesis, Man => GDP-Man (M01015)
  GDP-Man biosynthesis, Fru-6P => GDP-Man (M01000)
